MapMan bin: Coenzyme metabolism > coenzyme A biosynthesis > phosphopantetheine adenylyl transferase
Species: Lactuca sativa
Database: MapMan bin assignment (PLAZA 5.0)
Identifier: 7.4.5
Parent bin: Coenzyme metabolism > coenzyme A biosynthesis

Genes assigned to this bin (2):
- Lsat_1_v5_gn_4_148240
- Lsat_1_v5_gn_2_77221
